Organism: Calamus simplicifolius
Source: MapMan bin assignment (PLAZA 5.0)

Genes assigned to this bin (2):
- CALSI_Maker00005763
- CALSI_Maker00024331

MapMan bin: Protein biosynthesis > organelle machinery > plastidial ribosome > small ribosomal subunit proteome > component psRPS1
Identifier: 17.7.2.2.1
Parent bin: Protein biosynthesis > organelle machinery > plastidial ribosome > small ribosomal subunit proteome
